Organism: Volvox carteri
Source: VcarteriCyc enzyme list, placed on PMN pathways by enzyme name (computationally predicted pathway/genome database)

Steps:
1. UDP-α-D-glucuronate => UDP-α-D-galacturonate (EC 5.1.3.6)
   enzyme: UDP-glucuronate 4-epimerase, encoded by Vocar.0002s0608

Genes (1): Vocar.0002s0608

The pathway described above is: UDP-α-D-galacturonate biosynthesis I (from UDP-D-glucuronate)

Identifier: PWY-4861
Synonyms: UDP-galacturonic acid biosynthesis; UDP-GalA biosynthesis; UDP-D-galacturonate biosynthesis I (from UDP-D-glucuronate)
Pathway class: UDP-sugar Biosynthesis
Part of: UDP-sugars interconversion
Evidence in the reference record: computational

Summary (from the reference record of this pathway):
General Information: Galacturonate (GalA) is a major sugar residue of plant polysaccharides and a minor component of some plant arabinogalactan proteins [PMID 8727785]. GalA is also found in various cell-surface polysaccharides of different Gram-negative and Gram-positive bacteria (for review, see [PMID 15563616]). The incorporation of GalA into those polysaccharides is performed by transfer of the GalA residue from its activated nucleotide-sugar form: UDP-α-D-galacturonate (UDP-GalA). This nucleotide sugar is formed through the conversion of UDP-α-D-glucuronate (UDP-GlcA) to UDP-GalA by a nucleotide-sugar 4-epimerase. For some plants, the UDP-α-D-glucuronate biosynthesis (from myo-inositol) leading to the formation of UDP-GlcA from myo-inositol was shown to be a major source of UDP-GalA. However, myo-inositol is not always a quantitatively important source of carbon for cell wall uronide and pentose units.
